A KEGG organism pathway
Organism: Kovacikia minuta (Prokaryotes > Bacteria > Cyanobacteriota > Kovacikia)
Genes are placed on KEGG's reference pathway by orthology. The organism may not use every step.

Genes:
htpG (K9N68_22800): molecular chaperone HtpG [K04079]
K9N68_02725: Hsp20/alpha crystallin family protein [K13993]
K9N68_13545: Hsp20/alpha crystallin family protein [K13993]
K9N68_25260: Hsp20/alpha crystallin family protein [K13993]

The pathway described above: Protein processing in endoplasmic reticulum - Kovacikia minuta
KEGG pathway kov04141
Class: Genetic Information Processing > Folding, sorting and degradation

The endoplasmic reticulum (ER) is a subcellular organelle where proteins are folded with the help of lumenal chaperones. Newly synthesized peptides enter the ER via the sec61 pore and are glycosylated. Correctly folded proteins are packaged into transport vesicles that shuttle them to the Golgi complex. Misfolded proteins are retained within the ER lumen in complex with molecular chaperones. Proteins that are terminally misfolded bind to BiP and are directed toward degradation through the proteasome in a process called ER-associated degradation (ERAD). Accumulation of misfolded proteins in the ER causes ER stress and activates a signaling pathway called the unfolded protein response (UPR). In certain severe situations, however, the protective mechanisms activated by the UPR are not sufficient to restore normal ER function and cells die by apoptosis.
